# Glycoside Hydrolase family GH159

CAZy family.
Mechanism: Unknown e
3D Structure Status: 5-fold β-propeller
Note: The b-galactofuranosidase activity of the Bacteroides cellulosilyticus WH2 enzyme was shown in Helbert et al., PNAS (2019) [PMID=30850540]

Activities (name, then the residues and bonds around the reacting bond, then the reactant):
EC 3.2.1.55: a-L-arabinofuranosidase [aLAraf 1,X alcohol H2O
EC 3.2.1.146: b-galactofuranosidase [bDGalf 1,X alcohol H2O
Characterized enzymes:
β-D-galactofuranosidase (BcellWH2_02356; BACWH2_2186), EC 3.2.1.146 - Bacteroides cellulosilyticus WH2; GenBank ALJ59596.1; UniProt A0A0P0FW94, E2NB04
bifunctional α-L-arabinofuranosidase β-D-galactofuranosidase (Ch_Gaf159A;Calhy_0274), EC 3.2.1.55, 3.2.1.146 - Caldicellulosiruptor hydrothermalis 108; GenBank ADQ06027.1; UniProt E4QB49; PDB 7ZEI
bifunctional α-L-arabinofuranosidase β-D-galactofuranosidase (Ck_Gaf159A;Calkro_0290), EC 3.2.1.55, 3.2.1.146 - Caldicellulosiruptor kronotskyensis 2002; GenBank ADQ45201.1; UniProt E4SDK8
bifunctional α-L-arabinofuranosidase β-D-galactofuranosidase (Cs_Gaf159A;Csac_0437), EC 3.2.1.55, 3.2.1.146 - Caldicellulosiruptor saccharolyticus DSM 8903; GenBank ABP66075.1; UniProt A4XGP0